Organism: Hydrogenophaga intermedia. Proteins placed by automatic annotation (unreviewed entries).

Other members. Genes: BN948_03564 (A0A1L1PQC6)

Pathway: L-methionine biosynthesis via salvage pathway (amino-acid biosynthesis) in Hydrogenophaga intermedia.
